Organism: Rhizobium lentis. Proteins placed by automatic annotation (unreviewed entries).

Member: 6-carboxytetrahydropterin synthase (EC 4.1.2.50). Genes: GGI59_006489 (A0A7W9CYM3)
  7,8-dihydroneopterin 3'-triphosphate + H2O = 6-carboxy-5,6,7,8-tetrahydropterin + triphosphate + acetaldehyde + 2 H(+) [RHEA:27966]
Member: 7-carboxy-7-deazaguanine synthase (EC 4.3.99.3). Genes: queE (GGI59_006490, A0A7W9CYT5)
  6-carboxy-5,6,7,8-tetrahydropterin + H(+) = 7-carboxy-7-carbaguanine + NH4(+) [RHEA:27974]
Member: 7-cyano-7-deazaguanine synthase (EC 6.3.4.20). Genes: queC (GGI59_006488, A0A7W9CYR2)
  7-carboxy-7-carbaguanine + NH4(+) + 2 ATP = 7-cyano-7-carbaguanine + 2 AMP + 2 diphosphate + 2 H(+) [RHEA:27982]

Pathway: 7-cyano-7-deazaguanine biosynthesis (purine metabolism) in Rhizobium lentis.
